1,2-propanediol degradation in Paenibacillus xylanivorans

Class: Polyol metabolism. Proteins placed by automatic annotation (unreviewed entries).

Member: phosphate propanoyltransferase (EC 2.3.1.222). Genes: AMS66_27915 (A0A0M9BJL9)
  propanoyl-CoA + phosphate = propanoyl phosphate + CoA [RHEA:28046]
